Glycine biosynthesis in Priestia koreensis

Class: Amino-acid biosynthesis. Proteins placed by automatic annotation (unreviewed entries).

Sub-pathway: glycine from L-serine
Step 1 of 1: glycine hydroxymethyltransferase (EC 2.1.2.1). Genes: glyA (AMD01_22725, A0A0M0KFU6)
  (6R)-5,10-methylene-5,6,7,8-tetrahydrofolate + glycine + H2O = (6S)-5,6,7,8-tetrahydrofolate + L-serine [RHEA:15481]
